# RNA processing > pre-mRNA splicing > spliceosome-associated non-snRNP factor activities > SMU splicing factor complex > component SMU1

Organism: Lactuca sativa
Source: MapMan bin assignment (PLAZA 5.0)

Genes assigned to this bin (1):
- Lsat_1_v5_gn_0_10701

Identifier: 16.2.6.10.1
Parent bin: RNA processing > pre-mRNA splicing > spliceosome-associated non-snRNP factor activities > SMU splicing factor complex
